# Nitrogen metabolism - Vespa velutina (Asian hornet)
KEGG pathway vve00910
Organism: Vespa velutina (Asian hornet) (Eukaryotes > Animals > Insects > Hymenoptera)
The steps and any description are KEGG's general ones. This genome's genes are matched to them by orthology.
Class: Metabolism > Energy metabolism

## Reactions
Ammonia => L-Glutamine. ATP + L-Glutamate + Ammonia <=> ADP + Orthophosphate + L-Glutamine (R00253, EC 6.3.1.2). Catalysed by glutamine synthetase: Gs2 (124949733).
L-Glutamate <=> Ammonia. L-Glutamate + NAD+ + H2O <=> 2-Oxoglutarate + Ammonia + NADH + H+ (R00243, EC 1.4.1.3). Catalysed by glutamate dehydrogenase (NAD(P)+): Gdh (124952548).
L-Glutamate <=> Ammonia. L-Glutamate + NADP+ + H2O <=> 2-Oxoglutarate + Ammonia + NADPH + H+ (R00248, EC 1.4.1.3). Catalysed by glutamate dehydrogenase (NAD(P)+): Gdh.
L-Glutamine => L-Glutamate. 2 L-Glutamate + NAD+ <=> L-Glutamine + 2-Oxoglutarate + NADH + H+ (R00093, EC 1.4.1.14). Catalysed by glutamate synthase (NADH): 124954153.
CO2 => HCO3-. HCO3- + H+ <=> CO2 + H2O (R10092, EC 4.2.1.1). Catalysed by carbonic anhydrase: 124951631, 124953308, 124953404, 124953518, 124953520, 124953521, 124953522, 124955723, CAH1 (124956518), 124957879; carbonic anhydrase: CAHbeta (124950510).
